Nucleotide salvage pathway in Corynebacterium ulcerans BR AD22
Subsystem of AGORA2 Corynebacterium ulcerans BR AD22, a genome-scale metabolic model of Corynebacterium ulcerans BR AD22, version 2.01. It holds 4 reactions and 7 genes.

1. Adenine Phosphoribosyltransferase (ADPT), EC 2.4.2.7, 2.4.2.8
   Adenine + 5-Phospho-alpha-D-ribose 1-diphosphate → AMP + Diphosphate  (cytosol)
   Genes: WP_013911641.1 or CULC22_RS06465

2. Guanine Phosphoribosyltransferase (GUAPRT), EC 2.4.2.22, 2.4.2.7, 2.4.2.8
   Guanine + 5-Phospho-alpha-D-ribose 1-diphosphate → GMP + Diphosphate  (cytosol)
   Genes: CULC22_RS10275 or CULC22_RS10495

3. Hypoxanthine Phosphoribosyltransferase (Hypoxanthine) (HXPRT), EC 2.4.2.8
   Hypoxanthine + 5-Phospho-alpha-D-ribose 1-diphosphate → IMP + Diphosphate  (cytosol)
   Genes: CULC22_RS10275

4. uracil phosphoribosyltransferase (UPPRT), EC 2.4.2.9
   5-Phospho-alpha-D-ribose 1-diphosphate + uracil → Diphosphate + UMP  (cytosol)
   Genes: (CULC22_RS06305 or WP_014836047.1 or CULC22_RS02630) and CULC22_RS06305

Genes: WP_013911641.1, CULC22_RS06465, CULC22_RS10275, CULC22_RS10495, CULC22_RS06305, WP_014836047.1, CULC22_RS02630